Lysine metabolism in Salmonella bongori N268 08
Subsystem of AGORA2 Salmonella bongori N268 08, a genome-scale metabolic model of Salmonella bongori N268 08, version 2.01. It holds 8 reactions and 8 genes.

- L-2-Amino-6-oxopimelate → H2O + H+ + 2,3,4,5-Tetrahydrodipicolinate in the cytosol. L-2-Amino-6-oxopimelate conversion to 2,3,4,5-Tetrahydrodipicolinate (spontaneous), no gene assigned. MetaNetX MNXR15641.
- H2O + Succinyl-CoA + 2,3,4,5-Tetrahydrodipicolinate → CoA + N-Succinyl-2-L-amino-6-oxoheptanedioate in the cytosol. tetrahydrodipicolinate succinylase (EC 2.3.1.117), encoded by A464_RS01020. MetaNetX MNXR5036.
- 2-Oxoglutarate + N-Succinyl-LL-2,6-diaminoheptanedioate ⇌ L-glutamate + N-Succinyl-2-L-amino-6-oxoheptanedioate in the cytosol. succinyldiaminopimelate transaminase (EC 2.6.1.17), encoded by A464_RS17100. MetaNetX MNXR32377.
- H2O + N-Succinyl-LL-2,6-diaminoheptanedioate → LL-2,6-Diaminoheptanedioate + Succinate in the cytosol. succinyl-diaminopimelate desuccinylase (EC 3.5.1.18), encoded by A464_RS12525. MetaNetX MNXR4792.
- LL-2,6-Diaminoheptanedioate ⇌ meso-2,6-Diaminoheptanedioate in the cytosol. diaminopimelate epimerase (EC 5.1.1.7), encoded by A464_RS19295. MetaNetX MNXR1432.
- meso-2,6-Diaminoheptanedioate + H+ → CO2 + L-lysine in the cytosol. diaminopimelate decarboxylase (EC 4.1.1.20), encoded by A464_RS14600. MetaNetX MNXR1430.
- L-lysine ⇌ (3S)-3,6-Diaminohexanoate in the cytosol. Lysine 2,3-aminomutase (EC 5.4.3.2), encoded by A464_RS21045. MetaNetX MNXR3345.
- H+ + L-lysine → 1,5-Diaminopentane + CO2 in the cytosol. lysine decarboxylase (EC 4.1.1.18), encoded by A464_RS12885 or A464_RS01130. MetaNetX MNXR3346.